Organism: Chromohalobacter beijerinckii. Proteins placed by automatic annotation (unreviewed entries).

Sub-pathway: (R)-pantoate from 3-methyl-2-oxobutanoate
Step 1 of 2: 3-methyl-2-oxobutanoate hydroxymethyltransferase (EC 2.1.2.11). Genes: panB (BTW10_09285, A0A1Q8TCS6)
  (6R)-5,10-methylene-5,6,7,8-tetrahydrofolate + 3-methyl-2-oxobutanoate + H2O = 2-dehydropantoate + (6S)-5,6,7,8-tetrahydrofolate [RHEA:11824]
Step 2 of 2: 2-dehydropantoate 2-reductase (EC 1.1.1.169). Genes: BTW10_13160 (A0A1Q8TAD4)
  (R)-pantoate + NADP(+) = 2-dehydropantoate + NADPH + H(+) [RHEA:16233]

Sub-pathway: (R)-pantothenate from (R)-pantoate and beta-alanine
Step 1 of 1: pantoate--beta-alanine ligase (AMP-forming) (EC 6.3.2.1). Genes: panC (BTW10_09280, A0A1Q8TCU3)
  (R)-pantoate + beta-alanine + ATP = (R)-pantothenate + AMP + diphosphate + H(+) [RHEA:10912]

Pathway: (R)-pantothenate biosynthesis (cofactor biosynthesis) in Chromohalobacter beijerinckii.
